Pantothenate and CoA biosynthesis in Luoshenia tenuis
Subsystem of 2763654.3 (emmamglass/ProbioticsAndWomensHealth), a genome-scale metabolic model of Luoshenia tenuis. It holds 10 reactions and 7 genes.
The model file names no subsystems; reactions are grouped by the subsystem or pathway that their identifiers have in BiGG, VMH, KEGG or MetaCyc, so a group may be only a fragment of its pathway.
Identifiers like mas:Mahau_1462 are KEGG genes, often of other species, which seem to stand in for this genome's matching genes.

reaction | equation | compartment | EC | gene rule | PMID
ATP:pantothenate 4'-phosphotransferase | Pantetheine + ATP <=> Phosphopantetheine + ADP + H+ | cytosol | 2.7.1.33, 2.7.1.34 | mas:Mahau_1462 | -
Pantetheine-Phosphate Adenylyltransferase | Phosphopantetheine + ATP => Dephospho-CoA + PPi | cytosol | 2.7.7.3 | hsc:HVS_11025 | -
Dephospho-CoA nucleotidohydrolase | H2O + Dephospho-CoA <=> AMP + 2 H+ + Phosphopantetheine | cytosol | 3.6.1.9 | palh:B1H58_11500 | -
Dephospho-Coa Kinase | ATP + Dephospho-CoA => ADP + CoA + H+ | cytosol | 2.7.1.24 | selt:BCS37_09150 | -
ATP:pantothenate 4'-phosphotransferase | N-Pantothenoylcysteine + ATP <=> (R)-4'-Phosphopantothenoyl-L-cysteine + ADP + H+ | cytosol | 2.7.1.33 | mas:Mahau_1462 | -
N-[(R)-4'-Phosphopantothenoyl]-L-cysteine carboxy-lyase | (R)-4'-Phosphopantothenoyl-L-cysteine + H+ => CO2 + Phosphopantetheine | cytosol | 4.1.1.36 | mez:Mtc_0040 or tte:TTE1509 | -
CoA:apo-[acyl-carrier-protein] pantetheinephosphotransferase | apo-ACP + CoA <=> Adenosine 3-5-bisphosphate + ACP | cytosol | 2.7.8.-, 2.7.8.7 | amij:EQM06_04815 | -
ATP:pantothenate 4-phosphotransferase | PAN [extracellular] + H2O [cytosol] + ATP [cytosol] => ADP [cytosol] + Phosphate [cytosol] + H+ [cytosol] + PAN [cytosol] | several | - | - | -
ATP:pantothenate 4'-phosphotransferase | PAN + ATP <=> 4-phosphopantothenate + ADP + H+ | cytosol | 2.7.1.33 | mas:Mahau_1462 | -
(R)-4'-Phosphopantothenate:L-Cysteine Ligase | 4-phosphopantothenate + CTP + L-Cysteine => PPi + CMP + 2 H+ + (R)-4'-Phosphopantothenoyl-L-cysteine | cytosol | 6.3.2.5 | mez:Mtc_0040 or tte:TTE1509 | -

Genes: hsc:HVS_11025, mas:Mahau_1462, mez:Mtc_0040, tte:TTE1509, amij:EQM06_04815, palh:B1H58_11500, selt:BCS37_09150